Organism: Larkinella terrae. Proteins placed by automatic annotation (unreviewed entries).

Member: molybdopterin adenylyltransferase (EC 2.7.7.75). Genes: GJJ30_07540 (A0A7K0EH17)
  molybdopterin + ATP + H(+) = adenylyl-molybdopterin + diphosphate [RHEA:31331]
Member: molybdopterin molybdotransferase (EC 2.10.1.1). Genes: GJJ30_25560 (A0A7K0ESE4)
  adenylyl-molybdopterin + molybdate = Mo-molybdopterin + AMP + H(+) [RHEA:35047]
Member: GTP 3',8-cyclase (EC 4.1.99.22). Genes: moaA (GJJ30_25215, A0A7K0ES35)
  GTP + AH2 + S-adenosyl-L-methionine = (8S)-3',8-cyclo-7,8-dihydroguanosine 5'-triphosphate + 5'-deoxyadenosine + L-methionine + A + H(+) [RHEA:49576]
Member: cyclic pyranopterin monophosphate synthase (EC 4.6.1.17). Genes: moaC (GJJ30_06785, A0A7K0EHQ6)
  (8S)-3',8-cyclo-7,8-dihydroguanosine 5'-triphosphate = cyclic pyranopterin phosphate + diphosphate [RHEA:49580]
Other members. Genes: GJJ30_23565 (A0A7K0ERY3)

Pathway: molybdopterin biosynthesis (cofactor biosynthesis) in Larkinella terrae.
